Nicotinate metabolism

Organism: Danio rerio
Source: Reactome R-DRE-196807; GO: nicotinate metabolic process (GO:1901847)

Inferred computationally, by protein orthology, from the curated human pathway; names of forms and residue numbers follow that pathway's proteins.

References, PMID: 32595066, 33353981, 14704851

Part of: Metabolism of water-soluble vitamins and cofactors

Steps, following the curated links (steps without a link are placed after those that make their inputs):

(1) NAMPT transfers PRIB to NAM to form NAMN
Reaction: H+ + NAM + PRPP → PPi + NAMN
Location: cytosol
Catalysed by: NAMPT (nampt1), nicotinamide phosphoribosyltransferase activity (EC 2.4.2.12)
Where:
  NAM = nicotinamide
  PRPP = 5-O-phosphonato-alpha-D-ribofuranosyl diphosphate(5-)
  NAMN = nicotinate D-ribonucleotide(2-)
References, PMID: 15381699, 8289818
Leads to: step 9, step 13, step 12

(2) NAR + ATP(4-) => NAMN + ADP(3-) + H+
Reaction: NAR + ATP → H+ + NAMN + ADP
Location: cytosol
Catalysed by: mibp2, nicotinate riboside kinase activity (EC 2.7.1.173)
Where:
  NAR = D-ribosylnicotinate
References, PMID: 10613898, 19531469, 21504897, 17914902
Leads to: step 9, step 13, step 12

(3) NT5E:Zn2+ hydrolyses NAD+
Reaction: NAD + H2O → NMN + Pi + AMP + 2 H+
Location: extracellular region
Catalysed by: NT5E:Zn2+ dimer [plasma membrane], 5'-nucleotidase activity (EC 3.1.3.5)
Where:
  NT5E:Zn2+ dimer = complex of 2 Zn2+, 2 NT5E
References, PMID: 21933152, 2129526, 1637327

(4) NT5E:Zn2+ hydrolyses NMN
Reaction: NMN + H2O → Pi + NR
Location: extracellular region
Catalysed by: NT5E:Zn2+ dimer [plasma membrane], 5'-nucleotidase activity (EC 3.1.3.5)
Where:
  NR = N-ribosylnicotinamide
References, PMID: 21933152, 2129526, 1637327
Follows, from another pathway: UDP + H2O => UMP + phosphate + H(+) (in Phosphate bond hydrolysis by NTPDase proteins)

(5) NR + ATP(4-) => NMN + ADP(3-) + H+
Reaction: NR + ATP → NMN + H+ + ADP
Location: cytosol
Catalysed by: mibp2, ribosylnicotinamide kinase activity (EC 2.7.1.22)
References, PMID: 10613898, 19531469, 15137942, 21504897, 33353981, 17914902
Leads to: step 7

(6) NR + ATP(4-) => NMN + ADP(3-) + H+
Reaction: NR + ATP → NMN + H+ + ADP
Location: cytosol
Catalysed by: NMRK1, ribosylnicotinamide kinase activity (EC 2.7.1.22)
References, PMID: 19531469, 15137942, 21504897, 33353981, 8809081, 17914902
Leads to: step 7

(7) NMNAT2 transfers an adenylyl group from ATP to NMN to yield NAD+
Reaction: NMN + H+ + ATP → PPi + NAD
Location: cytosol
Catalysed by: NMNAT2:Mg2+ [Golgi membrane], nicotinamide-nucleotide adenylyltransferase activity (EC 2.7.7.1)
Where:
  NMNAT2:Mg2+ = complex of Mg2+, NMNAT2
References, PMID: 12359228, 17402747, 20388704, 14516279, 16118205

(8) NAR + ATP(4-) => NAMN + ADP(3-) + H+
Reaction: NAR + ATP → H+ + NAMN + ADP
Location: cytosol
Catalysed by: NMRK1, nicotinate riboside kinase activity (EC 2.7.1.173)
References, PMID: 19531469, 21504897, 17914902
Leads to: step 9, step 13, step 12

(9) NMNAT2 transfers an adenylyl group from ATP to NAMN to yield NAAD
Reaction: H+ + NAMN + ATP → NAAD + PPi
Location: cytosol
Catalysed by: NMNAT2:Mg2+ [Golgi membrane], nicotinate-nucleotide adenylyltransferase activity (EC 2.7.7.18)
Where:
  NAAD = deamido-NAD(2-)
References, PMID: 12359228, 17402747, 14516279, 16118205
Leads to: step 10

(10) Amidation of deamino-NAD+ to NAD+
Reaction: NAAD + L-Gln + ATP + H2O → L-Glu + AMP + PPi + H+ + NAD
Location: cytosol
Catalysed by: NADSYN1 hexamer, NAD+ synthase (glutamine-hydrolyzing) activity (EC 6.3.5.1)
Where:
  L-Gln = L-glutamine zwitterion
  L-Glu = L-glutamate(1-)
  NADSYN1 hexamer = complex of 6 nadsyn1
References, PMID: 12547821
Leads to: step 11

(11) NAD+ is phosphorylated to NADP+
Reaction: NAD + ATP → NADP+ + H+ + ADP
Location: cytosol
Catalysed by: NADK:Zn2+ tetramer, NAD+ kinase activity (EC 2.7.1.23)
Where:
  NADK:Zn2+ tetramer = complex of 4 nadka, Zn2+
References, PMID: 11594753

(12) NMNAT1 transfers an adenylyl group from ATP to NAMN to yield NAAD
Reaction: NAMN + H+ + ATP → NAAD + PPi
Location: nucleoplasm
Catalysed by: 6xNMNAT1:6xZn2+, nicotinate-nucleotide adenylyltransferase activity (EC 2.7.7.18)
Where:
  6xNMNAT1:6xZn2+ = complex of 6 NMNAT1, 6 Zn2+
References, PMID: 17402747, 11788603, 16118205, 11248244

(13) NMNAT3 transfers an adenylyl group from ATP to NAMN to yield NAAD
Reaction: ATP + H+ + NAMN → PPi + NAAD
Location: mitochondrial matrix
Catalysed by: 4xNMNAT3:4xMg2+, nicotinate-nucleotide adenylyltransferase activity (EC 2.7.7.18)
Where:
  4xNMNAT3:4xMg2+ = complex of 4 Mg2+, 4 NMNAT3
References, PMID: 17402747, 12574164, 16118205

(14) (6R)-NADHX => (6S)-NADHX
Reaction: R-NADPHX → S-NADPHX
Location: mitochondrial matrix
Catalysed by: APOA1BP dimer, NAD(P)HX epimerase activity (EC 5.1.99.6)
Where:
  R-NADPHX = (R)-NADHX(2-)
  S-NADPHX = (S)-NADHX(2-)
  APOA1BP dimer = complex of 2 APOA1BP (naxe)
References, PMID: 11991719, 21994945
Leads to: step 15

(15) CARKD dehydrates S-NAD(P)HX to NADPH
Reaction: S-NADPHX + ATP → Pi + ADP + 3 H+ + NADPH
Location: mitochondrial matrix
Catalysed by: CARKD (naxd), ATP-dependent NAD(P)H-hydrate dehydratase activity (EC 4.2.1.93)
References, PMID: 21994945

(16) acetate(out) + 2 Na(+)(out) = acetate(in) + 2 Na(+)(in)
Reaction: 2 Na+ [extracellular region] + monocarboxylates transported by SLC5A8 [extracellular region] → monocarboxylates transported by SLC5A8 [cytosol] + 2 Na+ [cytosol]
Catalysed by: SLC5A8 (slc5a8l) [plasma membrane], monocarboxylic acid transmembrane transporter activity
Where:
  monocarboxylates transported by SLC5A8 = any of LACT, CH3COO-, BUT, C2H5COO-, PYR, NCA
  LACT = (S)-lactic acid
  CH3COO- = acetic acid
  BUT = butyrate
  C2H5COO- = propionic acid
  PYR = pyruvate
  NCA = nicotinate
References, PMID: 15090606, 33353981, 14966140
Follows, from another pathway: SLC22A12 exchanges extracellular urate for cytosolic LACT (in Organic anion transport by SLC22 transporters); lactate + H+ [cytosol] <=> lactate + H+ [extracellular] (in Proton-coupled monocarboxylate transport)
Leads to: step 18
Leads on, in another pathway, to: SLC22A12 exchanges extracellular urate for cytosolic LACT (in Organic anion transport by SLC22 transporters)

(17) SLC22A13 exchanges extracellular NCA for cytosolic urate
Reaction: NCA [extracellular region] + urate [cytosol] → urate [extracellular region] + NCA [cytosol]
Catalysed by: Homologues of SLC22A13 [plasma membrane], nicotinate transmembrane transporter activity
Where:
  urate = 7,9-dihydro-1H-purine-2,6,8(3H)-trione
  Homologues of SLC22A13 = any of si:dkey-166k12.1 homologue E7FBR6, si:dkey-119m7.4, slc22a13a, si:dkey-190l8.2
References, PMID: 18411268
Leads to: step 18

(18) NAPRT1 dimer transfers PRIB to NCA to form NAMN
Reaction: NCA + PRPP + ATP + H2O → Pi + PPi + NAMN + ADP
Location: cytosol
Catalysed by: NAPRT1 dimer, nicotinate phosphoribosyltransferase activity (EC 6.3.4.21)
Activated by: Mg2+
Where:
  NAPRT1 dimer = complex of 2 NAPRT1
References, PMID: 13563527, 17604275, 4349867

(19) NAD(+)(in) = NAD(+)(out)
Reaction: NAD [cytosol] → NAD [mitochondrial matrix]
Catalysed by: slc25a51b [mitochondrial inner membrane], NAD transmembrane transporter activity
References, PMID: 32906142, 33087354

(20) RNLS:FAD oxidises dh-beta-NAD to NAD+
Reaction: dh-beta-NAD + H+ + O2 → H2O2 + NAD
Location: extracellular region
Catalysed by: RNLS:FAD, oxidoreductase activity, acting on NAD(P)H (EC 1.6)
Where:
  dh-beta-NAD = any of 1,2-dh-beta-NAD, 1,6-dh-beta-NAD
  1,2-dh-beta-NAD = 2-hydro-beta-NAD(2-)
  1,6-dh-beta-NAD = 6-hydro-beta-NAD(2-)
  RNLS:FAD = complex of RNLS, FAD
References, PMID: 21699903, 25531177

(21) NUDT12 hydrolyses NADH to NMNH
Reaction: NADH + H2O → NMNH + 2 H+ + AMP
Location: peroxisomal matrix
Catalysed by: NUDT12, NADH pyrophosphatase activity (EC 3.6.1.22)
References, PMID: 12790796

(22) NNMT transfers CH3 from SAM to NAM to form MNA
Reaction: SAM + NAM → SAH + MNA
Location: cytosol
Catalysed by: NNMT (zgc:64002), nicotinamide N-methyltransferase activity (EC 2.1.1.1)
Where:
  SAM = S-adenosyl-L-methionine zwitterion
  SAH = S-adenosyl-L-homocysteine zwitterion
  MNA = 1-methylnicotinamide
References, PMID: 17641676, 8182091, 8575745, 24717514

Participating genes (21): E7FBR6, mibp2, nadka, nadsyn1, nampt1, naprt, naxd, naxe, nmnat1, nmnat2, nmnat3, nmrk1, nt5e, nudt12, rnls, si:dkey-119m7.4, si:dkey-190l8.2, slc22a13a, slc25a51b, slc5a8l, zgc:64002